Organism: Homo sapiens
Evidence: text mining, prediction, high-throughput screens or automatic expansion of pathway diagrams; not curated as such by hand

Text-mined or predicted regulation:
1. Transcription factors without a cited paper, each regulates transcription of [this gene product]: CEBPA, EGR1, ETS1, FOS, GATA2, TAL1 [PAZAR, DoRothEA confidence D]; CTCF [ENCODE-distal, ENCODE-proximal, PAZAR, DoRothEA confidence D]; GABPA, SIX5 [ENCODE-proximal]; RAD21 [ENCODE-distal, ENCODE-proximal]; SMC3 [ENCODE-distal]; ZBTB11 [ReMap, DoRothEA confidence D]; ZNF263 [ENCODE-proximal, PAZAR, DoRothEA confidence D]

Target: NFKBIL1
Identifier: Q9UBC1
Protein name: NF-kappa-B inhibitor-like protein 1